Selenocysteinyl-tRNA(Sec) biosynthesis in Primorskyibacter flagellatus

Class: Aminoacyl-tRNA biosynthesis. Proteins placed by automatic annotation (unreviewed entries).

Sub-pathway: L-seryl-tRNA(Sec) from L-serine and tRNA(Sec)
Step 1 of 1: serine--tRNA ligase (EC 6.1.1.11). Genes: serS (SAMN06295998_101133, A0A1W1Z0V6)
  tRNA(Sec) + L-serine + ATP = L-seryl-tRNA(Sec) + AMP + diphosphate + H(+) [RHEA:42580]
  tRNA(Ser) + L-serine + ATP = L-seryl-tRNA(Ser) + AMP + diphosphate + H(+) [RHEA:12292]
